Pathway: Carbon fixation in photosynthetic organisms - Enterococcus saccharolyticus
KEGG pathway esy00710
Organism: Enterococcus saccharolyticus (Prokaryotes > Bacteria > Bacilli > Enterococcus)
Derived from the reference map by orthology, which does not show that the pathway is active here.
Only part of this genome's gene assignments is listed here.
Class: Metabolism > Energy metabolism

Reductive pentose phosphate cycle (Calvin cycle) (module M00165, partly present)
1) CO2 + D-Ribulose 1,5-bisphosphate => 3-Phospho-D-glycerate. Reaction R00024.
2) 3-Phospho-D-glycerate => 3-Phospho-D-glyceroyl phosphate. Reaction R01512.
3) 3-Phospho-D-glyceroyl phosphate => D-Glyceraldehyde 3-phosphate. D-Glyceraldehyde 3-phosphate + Orthophosphate + NAD+ <=> 3-Phospho-D-glyceroyl phosphate + NADH + H+ (R01061, EC 1.2.1.12). Catalysed by glyceraldehyde 3-phosphate dehydrogenase (phosphorylating): gap (ACMHDP_05020).
4) D-Glyceraldehyde 3-phosphate <=> Glycerone phosphate (R01015, EC 5.3.1.1). Catalysed by triosephosphate isomerase (TIM): tpiA (ACMHDP_05010).
5) D-Glyceraldehyde 3-phosphate + Glycerone phosphate => D-Fructose 1,6-bisphosphate. D-Fructose 1,6-bisphosphate <=> Glycerone phosphate + D-Glyceraldehyde 3-phosphate (R01068, EC 4.1.2.13). Catalysed by fructose-bisphosphate aldolase, class II: ACMHDP_11345.
6) D-Fructose 1,6-bisphosphate => D-Fructose 6-phosphate. Reaction R00762.
7) D-Fructose 6-phosphate + D-Glyceraldehyde 3-phosphate <=> D-Erythrose 4-phosphate + D-Xylulose 5-phosphate (R01067, EC 2.2.1.1). Catalysed by transketolase: tkt (ACMHDP_02685).
8) D-Erythrose 4-phosphate + Glycerone phosphate => Sedoheptulose 1,7-bisphosphate. Sedoheptulose 1,7-bisphosphate <=> Glycerone phosphate + D-Erythrose 4-phosphate (R01829, EC 4.1.2.13). Catalysed by fructose-bisphosphate aldolase, class II: ACMHDP_11345.
9) From the product of step 7: D-Erythrose 4-phosphate + D-Fructose 6-phosphate => Sedoheptulose 7-phosphate + D-Glyceraldehyde 3-phosphate. Reaction R08575.
10) From the product of step 8: Sedoheptulose 1,7-bisphosphate => Sedoheptulose 7-phosphate. Reaction R01845.
11) Sedoheptulose 7-phosphate + D-Glyceraldehyde 3-phosphate <=> D-Ribose 5-phosphate + D-Xylulose 5-phosphate (R01641, EC 2.2.1.1). Catalysed by transketolase: tkt.
12) D-Ribose 5-phosphate <=> D-Ribulose 5-phosphate (R01056, EC 5.3.1.6). Catalysed by ribose 5-phosphate isomerase A: rpiA (ACMHDP_08125).
13) From the product of step 11: D-Xylulose 5-phosphate => D-Ribulose 5-phosphate. D-Ribulose 5-phosphate <=> D-Xylulose 5-phosphate (R01529, EC 5.1.3.1). Catalysed by ribulose-phosphate 3-epimerase: rpe (ACMHDP_09680).
14) D-Ribulose 5-phosphate => D-Ribulose 1,5-bisphosphate. Reaction R01523.
